# Carbohydrate metabolism > starch metabolism > degradation > maltose metabolism > cytosolic glucanotransferase (DPE2)

Organism: Spirodela polyrhiza
Source: MapMan bin assignment (PLAZA 5.0)

Genes assigned to this bin (1):
- Spipo3G0065100

Identifier: 3.2.3.5.1
Parent bin: Carbohydrate metabolism > starch metabolism > degradation > maltose metabolism
